Sphingolipid metabolism in Senna tora

Class: Lipid metabolism. Proteins placed by automatic annotation (unreviewed entries).

Other members. Genes: G2W53_034856 (A0A834T1H4), G2W53_024813 (A0A834TBX2), G2W53_025217 (A0A834TCT0)
